Chorismate biosynthesis in Theobroma cacao

Class: Metabolic intermediate biosynthesis. Proteins placed by automatic annotation (unreviewed entries).

Sub-pathway: chorismate from D-erythrose 4-phosphate and phosphoenolpyruvate
Step 1 of 7: 3-deoxy-7-phosphoheptulonate synthase (EC 2.5.1.54). Genes: TCM_001069 (A0A061DIG4), TCM_001619 (A0A061DJI2), TCM_001071 (A0A061DQ18), TCM_007435 (A0A061E149), TCM_034869 (A0A061FGB7), TCM_015840 (A0A061G2W8), TCM_015842 (A0A061G469)
  D-erythrose 4-phosphate + phosphoenolpyruvate + H2O = 7-phospho-2-dehydro-3-deoxy-D-arabino-heptonate + phosphate [RHEA:14717]
Step 5 of 7: shikimate kinase (EC 2.7.1.71). Genes: TCM_001246 (A0A061DJW7)
  shikimate + ATP = 3-phosphoshikimate + ADP + H(+) [RHEA:13121]
Step 6 of 7: 3-phosphoshikimate 1-carboxyvinyltransferase (EC 2.5.1.19). Genes: TCM_005531 (A0A061DTZ2)
  3-phosphoshikimate + phosphoenolpyruvate = 5-O-(1-carboxyvinyl)-3-phosphoshikimate + phosphate [RHEA:21256]
Step 7 of 7: chorismate synthase (EC 4.2.3.5). Genes: TCM_043128 (A0A061FMT3)
  5-O-(1-carboxyvinyl)-3-phosphoshikimate = chorismate + phosphate [RHEA:21020]

Not placed at a step:
Other members. Genes: TCM_021117 (A0A061EMV1), TCM_025933 (A0A061F125), TCM_025936 (A0A061F132)
